7-cyano-7-deazaguanine biosynthesis in Caminicella sporogenes DSM 14501

Class: Purine metabolism. Proteins placed by automatic annotation (unreviewed entries).

Member: 6-carboxytetrahydropterin synthase (EC 4.1.2.50). Genes: SAMN02745883_01735 (A0A1M6R913)
  7,8-dihydroneopterin 3'-triphosphate + H2O = 6-carboxy-5,6,7,8-tetrahydropterin + triphosphate + acetaldehyde + 2 H(+) [RHEA:27966]
Member: 7-carboxy-7-deazaguanine synthase (EC 4.3.99.3). Genes: queE (SAMN02745883_01734, A0A1M6R8I8)
  6-carboxy-5,6,7,8-tetrahydropterin + H(+) = 7-carboxy-7-carbaguanine + NH4(+) [RHEA:27974]
Member: 7-cyano-7-deazaguanine synthase (EC 6.3.4.20). Genes: queC (SAMN02745883_01733, A0A1M6R8D3)
  7-carboxy-7-carbaguanine + NH4(+) + 2 ATP = 7-cyano-7-carbaguanine + 2 AMP + 2 diphosphate + 2 H(+) [RHEA:27982]
